# Valine, leucine and isoleucine biosynthesis - Actinomyces massiliensis
KEGG pathway amas00290
Organism: Actinomyces massiliensis (Prokaryotes > Bacteria > Actinomycetota > Actinomyces)
Derived from the reference map by orthology, which does not show that the pathway is active here.
Class: Metabolism > Amino acid metabolism

Valine/isoleucine biosynthesis, pyruvate => valine / 2-oxobutanoate => isoleucine (module M00019, complete in this genome)
1. Pyruvate => (S)-2-Acetolactate. (S)-2-Acetolactate + CO2 <=> 2 Pyruvate (R00226, EC 2.2.1.6). Catalysed by acetolactate synthase I/II/III large subunit: QU670_06085; acetolactate synthase I/III small subunit: ilvN (QU670_06090).
2. (S)-2-Acetolactate <=> 3-Hydroxy-3-methyl-2-oxobutanoic acid (R05071, EC 1.1.1.86). Catalysed by ketol-acid reductoisomerase: ilvC (QU670_06095).
3. 3-Hydroxy-3-methyl-2-oxobutanoic acid <=> (R)-2,3-Dihydroxy-3-methylbutanoate. (R)-2,3-Dihydroxy-3-methylbutanoate + NADP+ <=> 3-Hydroxy-3-methyl-2-oxobutanoic acid + NADPH + H+ (R04440, EC 1.1.1.86). Catalysed by ketol-acid reductoisomerase: ilvC.
  Alternative to steps 2-3: (S)-2-Acetolactate => (R)-2,3-Dihydroxy-3-methylbutanoate. (R)-2,3-Dihydroxy-3-methylbutanoate + NADP+ <=> (S)-2-Acetolactate + NADPH + H+ (R04439, EC 1.1.1.86). Catalysed by ketol-acid reductoisomerase: ilvC.
4. (R)-2,3-Dihydroxy-3-methylbutanoate => 3-Methyl-2-oxobutanoic acid. (R)-2,3-Dihydroxy-3-methylbutanoate <=> 3-Methyl-2-oxobutanoic acid + H2O (R04441, EC 4.2.1.9). Catalysed by dihydroxy-acid dehydratase: ilvD (QU670_12245).
5. 3-Methyl-2-oxobutanoic acid => L-Valine. L-Valine + 2-Oxoglutarate <=> 3-Methyl-2-oxobutanoic acid + L-Glutamate (R01214, EC 2.6.1.42). Catalysed by branched-chain amino acid aminotransferase: QU670_06105.
6. New starting compound: 2-Oxobutanoate => (S)-2-Aceto-2-hydroxybutanoate. Pyruvate + 2-Oxobutanoate <=> (S)-2-Aceto-2-hydroxybutanoate + CO2 (R08648, EC 2.2.1.6). Catalysed by acetolactate synthase I/II/III large subunit: QU670_06085; acetolactate synthase I/III small subunit: ilvN.
7. (S)-2-Aceto-2-hydroxybutanoate <=> (R)-3-Hydroxy-3-methyl-2-oxopentanoate (R05069, EC 1.1.1.86). Catalysed by ketol-acid reductoisomerase: ilvC.
8. (R)-3-Hydroxy-3-methyl-2-oxopentanoate <=> (R)-2,3-Dihydroxy-3-methylpentanoate. (R)-2,3-Dihydroxy-3-methylpentanoate + NADP+ <=> (R)-3-Hydroxy-3-methyl-2-oxopentanoate + NADPH + H+ (R05068, EC 1.1.1.86). Catalysed by ketol-acid reductoisomerase: ilvC.
9. (R)-2,3-Dihydroxy-3-methylpentanoate => (S)-3-Methyl-2-oxopentanoic acid. (R)-2,3-Dihydroxy-3-methylpentanoate <=> (S)-3-Methyl-2-oxopentanoic acid + H2O (R05070, EC 4.2.1.9). Catalysed by dihydroxy-acid dehydratase: ilvD.
10. (S)-3-Methyl-2-oxopentanoic acid => L-Isoleucine. L-Isoleucine + 2-Oxoglutarate <=> (S)-3-Methyl-2-oxopentanoic acid + L-Glutamate (R02199, EC 2.6.1.42). Catalysed by branched-chain amino acid aminotransferase: QU670_06105.

Leucine biosynthesis, 2-oxoisovalerate => 2-oxoisocaproate (module M00432, complete in this genome)
1. 3-Methyl-2-oxobutanoic acid + Acetyl-CoA => alpha-Isopropylmalate. alpha-Isopropylmalate + CoA <=> Acetyl-CoA + 3-Methyl-2-oxobutanoic acid + H2O (R01213, EC 2.3.3.13). Catalysed by 2-isopropylmalate synthase: leuA (QU670_07025).
2. alpha-Isopropylmalate <=> (2R,3S)-3-Isopropylmalate. alpha-Isopropylmalate <=> 2-Isopropylmaleate + H2O (R03968, EC 4.2.1.33). Catalysed by 3-isopropylmalate/(R)-2-methylmalate dehydratase large subunit: leuC (QU670_06670); 3-isopropylmalate/(R)-2-methylmalate dehydratase small subunit: leuD (QU670_06675). Then: (2R,3S)-3-Isopropylmalate <=> 2-Isopropylmaleate + H2O (R04001, EC 4.2.1.33). Catalysed by 3-isopropylmalate/(R)-2-methylmalate dehydratase large subunit: leuC; 3-isopropylmalate/(R)-2-methylmalate dehydratase small subunit: leuD.
3. (2R,3S)-3-Isopropylmalate => 4-Methyl-2-oxopentanoate. (2R,3S)-3-Isopropylmalate + NAD+ <=> (2S)-2-Isopropyl-3-oxosuccinate + NADH + H+ (R04426, EC 1.1.1.85). Catalysed by 3-isopropylmalate dehydrogenase: QU670_06100. Then: 4-Methyl-2-oxopentanoate + CO2 <=> (2S)-2-Isopropyl-3-oxosuccinate (R01652). Non-enzymatic.

Isoleucine biosynthesis, pyruvate => 2-oxobutanoate (module M00535, partly present)
1. Pyruvate => (R)-2-Methylmalate. Reaction R07399. No gene is listed for this step.
2. (R)-2-Methylmalate => 2-Methylmaleate. (R)-2-Methylmalate <=> 2-Methylmaleate + H2O (R03896, EC 4.2.1.35). Catalysed by 3-isopropylmalate/(R)-2-methylmalate dehydratase large subunit: leuC; 3-isopropylmalate/(R)-2-methylmalate dehydratase small subunit: leuD.
3. 2-Methylmaleate => D-erythro-3-Methylmalate. 2-Methylmaleate + H2O <=> D-erythro-3-Methylmalate (R03898, EC 4.2.1.35). Catalysed by 3-isopropylmalate/(R)-2-methylmalate dehydratase large subunit: leuC; 3-isopropylmalate/(R)-2-methylmalate dehydratase small subunit: leuD.
4. D-erythro-3-Methylmalate => 2-Oxobutanoate. 2-Oxobutanoate + CO2 + NADH + H+ <=> D-erythro-3-Methylmalate + NAD+ (R00994, EC 1.1.1.85). Catalysed by 3-isopropylmalate dehydrogenase: QU670_06100.

Further reactions
  L-Threonine => 2-Oxobutanoate. L-Threonine <=> 2-Oxobutanoate + Ammonia (R00996, EC 4.3.1.19). Catalysed by threonine dehydratase: QU670_02495, ilvA (QU670_12215).
  L-Leucine <=> 4-Methyl-2-oxopentanoate. L-Leucine + 2-Oxoglutarate <=> 4-Methyl-2-oxopentanoate + L-Glutamate (R01090, EC 2.6.1.42). Catalysed by branched-chain amino acid aminotransferase: QU670_06105.

Modules complete in this genome
  Valine/isoleucine biosynthesis, pyruvate => valine / 2-oxobutanoate => isoleucine (M00019)
  Isoleucine biosynthesis, threonine => 2-oxobutanoate => isoleucine (M00570)
  Leucine biosynthesis, 2-oxoisovalerate => 2-oxoisocaproate (M00432)
